Organism: Citrus clementina
Source: MapMan bin assignment (PLAZA 5.0)

Component ELF7/PAF1 (1):
LOC18035970

Component VIP4/LEO1 (1):
LOC18049197

Component VIP5/RTF1 (1):
- LOC18034987 (protein RTF1 homolog)

Component VIP6/CTR9 (1):
LOC18053771

Component CDC73/PHP (1):
LOC18032282

Component VIP3/SKI8 (1):
LOC18053763

MapMan bin: RNA biosynthesis > RNA polymerase II-dependent transcription > transcription elongation > PAF1C transcription initiation and elongation complex
Identifier: 15.3.5.1
Parent bin: RNA biosynthesis > RNA polymerase II-dependent transcription > transcription elongation
Child terms with annotated genes: RNA biosynthesis > RNA polymerase II-dependent transcription > transcription elongation > PAF1C transcription initiation and elongation complex > component ELF7/PAF1 (1); RNA biosynthesis > RNA polymerase II-dependent transcription > transcription elongation > PAF1C transcription initiation and elongation complex > component VIP4/LEO1 (1); RNA biosynthesis > RNA polymerase II-dependent transcription > transcription elongation > PAF1C transcription initiation and elongation complex > component VIP5/RTF1 (1); RNA biosynthesis > RNA polymerase II-dependent transcription > transcription elongation > PAF1C transcription initiation and elongation complex > component VIP6/CTR9 (1); RNA biosynthesis > RNA polymerase II-dependent transcription > transcription elongation > PAF1C transcription initiation and elongation complex > component CDC73/PHP (1); RNA biosynthesis > RNA polymerase II-dependent transcription > transcription elongation > PAF1C transcription initiation and elongation complex > component VIP3/SKI8 (1)
